Organism: Francisella tularensis sub tularensis SCHU S4, genome GCF_000008985.1 (Gammaproteobacteria); 5 of 16 orthologous groups of one pathway present.

- RpoA, DNA-directed RNA polymerase, alpha subunit/40 kD subunit (COG0202): FTT_RS01805 (WP_003021582.1, 323 aa), FTT_RS07590 (WP_003022267.1, 318 aa)
- RpoB, DNA-directed RNA polymerase, beta subunit/140 kD subunit (COG0085): FTT_RS00765 (WP_003019908.1, 1358 aa)
- RpoC, DNA-directed RNA polymerase, beta' subunit/160 kD subunit (COG0086): FTT_RS00770 (WP_003019910.1, 1417 aa)
- RpoD, DNA-directed RNA polymerase, sigma subunit (sigma70/sigma32) (COG0568): FTT_RS05350 (WP_003021146.1, 577 aa), FTT_RS05775 (WP_003021274.1, 292 aa)
- RpoZ, DNA-directed RNA polymerase, subunit K/omega (COG1758): FTT_RS03625 (WP_003019409.1, 72 aa)
Not found in this genome: RpoE (COG1595), RpoE (COG3343), RpoEps (COG5503), RpoF (COG1460), RpoN (COG1508), FliA (COG1191), RPB5 (COG2012), RPB7 (COG1095), RPB9 (COG1594), RPB11 (COG1761), RPC10 (COG1996)

Pathway or system: RNA polymerase.
